EMBL GEMs Pseudoalteromonas luteoviolacea S4054249: Fatty Acid Metabolism
Organism: Pseudoalteromonas luteoviolacea S4054249
6 reactions and 5 genes.
The model file names no subsystems; reactions are grouped by the subsystem or pathway that their identifiers have in BiGG, VMH, KEGG or MetaCyc, so a group may be only a fragment of its pathway.

1. Palmitoyl CoA desaturase  n C160CoA   n C161CoA (DESAT16), EC 1.14.19.1
   H+ + NADPH + O2 + Palmitoyl-CoA (n-C16:0CoA) -> 2 H2O + Hexadecenoyl-CoA (n-C16:1CoA) + NADP+  (cytosol)
   Genes: WP_046354564.1

2. Stearoyl CoA desaturase  n C180CoA   n C181CoA (DESAT18), EC 1.14.19.1
   H+ + NADPH + O2 + Stearoyl-CoA (n-C18:0CoA) -> 2 H2O + NADP+ + Octadecenoyl-CoA (n-C18:1CoA)  (cytosol)
   Genes: WP_046354564.1

3. Fatty acid oxidation (tetradecanoate) (FAO1)
   ATP + 7 CoA + 6 FAD + 6 H2O + 6 NAD+ + Tetradecanoate (n-C14:0) -> 7 Acetyl-CoA + AMP + 6 FADH2 + 6 H+ + 6 NADH + Diphosphate  (cytosol)
   Genes: WP_046357218.1 and WP_046357219.1 and WP_046357507.1 and WP_046357898.1

4. Fatty acid oxidation (n-C16:0) (FAO2)
   ATP + 8 CoA + 7 FAD + 7 H2O + Hexadecanoate (n-C16:0) + 7 NAD+ -> 8 Acetyl-CoA + AMP + 7 FADH2 + 7 H+ + 7 NADH + Diphosphate  (cytosol)
   Genes: WP_046357218.1 and WP_046357219.1 and WP_046357507.1 and WP_046357898.1

5. Fatty acid oxidation (octadecanoate) (FAO3)
   ATP + 9 CoA + 8 FAD + 8 H2O + 8 NAD+ + Octadecanoate (n-C18:0) -> 9 Acetyl-CoA + AMP + 8 FADH2 + 8 H+ + 8 NADH + Diphosphate  (cytosol)
   Genes: WP_046357218.1 and WP_046357219.1 and WP_046357507.1 and WP_046357898.1

6. PLCD
   H2O + Phosphatidyl 1D myo inositol -> 1,2-Diacyl-sn-glycerol (dihexadecanoyl, n-C16:0) + H+ + 1D-myo-Inositol 1-phosphate  (cytosol)

Genes: WP_046354564.1, WP_046357218.1, WP_046357219.1, WP_046357507.1, WP_046357898.1